One subsystem of AGORA2 Acidaminococcus fermentans DSM 20731, a genome-scale metabolic model of Acidaminococcus fermentans DSM 20731, version 2.01: 107 reactions and 13 genes.

reaction | equation | compartment | EC | gene rule | PMID
S-adenosylhomocysteine nucleosidase | S-Adenosyl-L-homocysteine + H2O → Adenine + S-Ribosyl-L-homocysteine | cytosol | 3.2.2.9 | - | -
14-methyl-hexa-decanoyl-ACP[acyl-carrier-protein] transferase | 14-methyl-hexa-decanoyl-ACP + CoA ⇌ acyl carrier protein + fa12coa,Anteiso-C17:0 CoA Anteisoheptadecanoyl-CoA | cytosol | 2.3.1.180 | g.2555.peg.117 | -
2-methylbutanoyl-CoA[acyl-carrier-protein] transferase | 2-methylbutanoyl-CoA(4-) + acyl carrier protein ⇌ 2-methylbutanoyl-ACP,2-methylbutyryl-ACP + CoA | cytosol | 2.3.1.180 | g.2555.peg.117 | -
12-methyl-tetra-decanoyl-ACP[acyl-carrier-protein] transferase | 12-methyl-tetra-decanoyl-ACP + CoA ⇌ acyl carrier protein + fa4coa,Anteiso-C15:0 CoA Anteisopentadecanoyl-CoA | cytosol | 2.3.1.180 | g.2555.peg.117 | -
2-methylpropionyl-CoA[acyl-carrier-protein] transferase | acyl carrier protein + isobutyryl-CoA(4-) ⇌ 2-methylpropionyl-ACP,isobutyryl-ACP + CoA | cytosol | 2.3.1.180 | g.2555.peg.117 | -
14-methyl-pentadecanoyl-ACP[acyl-carrier-protein] transferase | 14-methyl-pentadecanoyl-ACP + CoA ⇌ acyl carrier protein + fa6coa,Iso-C16:0 CoA Isohexadecanoyl-CoA | cytosol | 2.3.1.180 | g.2555.peg.117 | -
15-methyl-hexa-decanoyl-ACP[acyl-carrier-protein] transferase | 15-methyl-hexa-decanoyl-ACP + CoA ⇌ acyl carrier protein + fa11coa, Iso-C17:0 CoA Isoheptadecanoyl-CoA | cytosol | 2.3.1.180 | g.2555.peg.117 | -
13-methyl-tetra-decanoyl-ACP[acyl-carrier-protein] transferase | 13-methyl-tetra-decanoyl-ACP + CoA ⇌ acyl carrier protein + fa3coa,Iso-C15:0 CoA Isopentadecanoyl-CoA | cytosol | 2.3.1.180 | g.2555.peg.117 | -
12-methyl-tridecanoyl-ACP[acyl-carrier-protein] transferase | 12-methyl-tridecanoyl-ACP + CoA ⇌ acyl carrier protein + fa1coa,Iso-C14:0 CoA Isotetradecanoyl-CoA | cytosol | 2.3.1.180 | g.2555.peg.117 | -
3-methylbutanoyl-CoA[acyl-carrier-protein] transferase | acyl carrier protein + Isovaleryl-CoA ⇌ 3-methylbutanoyl-ACP,isovaleryl-ACP + CoA | cytosol | 2.3.1.180 | g.2555.peg.117 | -
hexadecanoyl-ACP[acyl-carrier-protein] transferase | CoA + Palmitoyl-ACP (n-C16:0ACP) ⇌ acyl carrier protein + Palmitoyl-CoA (n-C16:0CoA) | cytosol | 2.3.1.180 | g.2555.peg.117 | -
stearyl-ACP[acyl-carrier-protein] transferase | CoA + Octadecanoyl-ACP (n-C18:0ACP) ⇌ acyl carrier protein + Stearoyl-CoA (n-C18:0CoA) | cytosol | 2.3.1.180 | g.2555.peg.117 | -
tetradecanoyl-ACP[acyl-carrier-protein] transferase | CoA + Myristoyl-ACP (n-C14:0ACP) ⇌ acyl carrier protein + Tetradecanoyl-CoA (n-C14:0CoA) | cytosol | 2.3.1.180 | g.2555.peg.117 | -
myristoyl-1-acylglycerol-3-phosphate O-acyltransferase | 1-tetradecanoyl-sn-glycerol 3-phosphate + Tetradecanoyl-CoA (n-C14:0CoA) → CoA + 1,2-ditetradecanoyl-sn-glycerol 3-phosphate | cytosol | 2.3.1.51 | g.2555.peg.932 | -
CDP-diacylglycerol synthetase (n-C14:0) | CTP + H+ + 1,2-ditetradecanoyl-sn-glycerol 3-phosphate → CDP-1,2-ditetradecanoylglycerol + Diphosphate | cytosol | 2.7.7.41 | g.2555.peg.429 | -
Phosphatidylserine syntase (n-C14:0) | CDP-1,2-ditetradecanoylglycerol + L-serine → CMP + H+ + phosphatidylserine (ditetradecanoyl, n-C14:0) | cytosol | 2.7.8.8 | g.2555.peg.1825 | -
Phosphatidylserine decarboxylase (n-C14:0) | H+ + phosphatidylserine (ditetradecanoyl, n-C14:0) → CO2 + phosphatidylethanolamine (ditetradecanoyl, n-C14:0) | cytosol | 4.1.1.65 | g.2555.peg.1729 | -
stearoyl-1-acylglycerol-3-phosphate O-acyltransferase | 1-octadecanoyl-sn-glycerol 3-phosphate + Stearoyl-CoA (n-C18:0CoA) → CoA + 1,2-dioctadecanoyl-sn-glycerol 3-phosphate | cytosol | 2.3.1.51 | g.2555.peg.932 | -
CDP-diacylglycerol synthetase (n-C18:0) | CTP + H+ + 1,2-dioctadecanoyl-sn-glycerol 3-phosphate → CDP-1,2-dioctadecanoylglycerol + Diphosphate | cytosol | 2.7.7.41 | g.2555.peg.429 | -
Phosphatidylglycerol synthase (n-C18:0) | CDP-1,2-dioctadecanoylglycerol + Glycerol 3-phosphate → CMP + H+ + Phosphatidylglycerophosphate (dioctadecanoyl, n-C18:0) | cytosol | 2.7.8.5 | - | -
phosphatidylglycerol phosphate phosphatase (n-C18:0) | H2O + Phosphatidylglycerophosphate (dioctadecanoyl, n-C18:0) → Phosphatidylglycerol (dioctadecanoyl, n-C18:0) + phosphate | cytosol | 3.1.3.27 | g.2555.peg.1457 | -
stearoyl-cardiolipin synthase | 2 Phosphatidylglycerol (dioctadecanoyl, n-C18:0) ⇌ cardiolipin (tetraoctadecanoyl, n-C18:0) + Glycerol | cytosol | 2.7.8.- | - | -
anteisoheptadecanoyl-cardiolipin synthase | 2 Phosphatidylglycerol (14-methyl-hexadecanoyl, anteiso-C17) ⇌ cardiolipin (14-methyl-hexadecanoyl, anteiso-C17) + Glycerol | cytosol | 2.7.8.- | - | -
isoheptadecanoyl-cardiolipin synthase | 2 Phosphatidylglycerol (15-methyl-hexadecanoyl, iso-C17) ⇌ cardiolipin (15-methyl-hexadecanoyl, iso-C17) + Glycerol | cytosol | 2.7.8.- | - | -
Glycerol dehydrogenase | Glycerol + NAD+ → glycerone + H+ + NADH | cytosol | 1.1.1.6 | g.2555.peg.1950 or g.2555.peg.1950 | -
Phosphatidylserine syntase (n-C18:0) | CDP-1,2-dioctadecanoylglycerol + L-serine → CMP + H+ + phosphatidylserine (dioctadecanoyl, n-C18:0) | cytosol | 2.7.8.8 | g.2555.peg.1825 | -
Phosphatidylserine decarboxylase (n-C18:0) | H+ + phosphatidylserine (dioctadecanoyl, n-C18:0) → CO2 + phosphatidylethanolamine (dioctadecanoyl, n-C18:0) | cytosol | 4.1.1.65 | g.2555.peg.1729 | -
palmitoyl-1-acylglycerol-3-phosphate O-acyltransferase | 1-hexadecanoyl-sn-glycerol 3-phosphate + Palmitoyl-CoA (n-C16:0CoA) → CoA + 1,2-dihexadecanoyl-sn-glycerol 3-phosphate | cytosol | 2.3.1.51 | g.2555.peg.932 | -
CDP-diacylglycerol synthetase (n-C16:0) | CTP + H+ + 1,2-dihexadecanoyl-sn-glycerol 3-phosphate → CDP-1,2-dihexadecanoylglycerol + Diphosphate | cytosol | 2.7.7.41 | g.2555.peg.429 | -
Phosphatidylserine syntase (n-C16:0) | CDP-1,2-dihexadecanoylglycerol + L-serine → CMP + H+ + phosphatidylserine (dihexadecanoyl, n-C16:0) | cytosol | 2.7.8.8 | g.2555.peg.1825 | -
Phosphatidylserine decarboxylase (n-C16:0) | H+ + phosphatidylserine (dihexadecanoyl, n-C16:0) → CO2 + phosphatidylethanolamine (dihexadecanoyl, n-C16:0) | cytosol | 4.1.1.65 | g.2555.peg.1729 | -
isotetradecanoyl-1-acylglycerol-3-phosphate O-acyltransferase | 1-isotetradecanoyl-sn-glycerol 3-phosphate (12-methyl-tridecanoyl, iso-C14) + fa1coa,Iso-C14:0 CoA Isotetradecanoyl-CoA → CoA + H+ + 1,2-diisotetradecanoyl-sn-glycerol 3-phosphate (12-methyl-tridecanoyl, iso-C14) | cytosol | 2.3.1.51 | g.2555.peg.932 | -
isotetradecanoyl-phosphatidate cytidylyltransferase | CTP + H+ + 1,2-diisotetradecanoyl-sn-glycerol 3-phosphate (12-methyl-tridecanoyl, iso-C14) → CDP-1,2-diisotetradecanoylglycerol (12-methyl-tridecanoyl, iso-C14) + Diphosphate | cytosol | 2.7.7.41 | g.2555.peg.429 | -
isotetradecanoyl-CDPdiacylglycerol-serine O-phosphatidyltransferase | CDP-1,2-diisotetradecanoylglycerol (12-methyl-tridecanoyl, iso-C14) + L-serine → CMP + H+ + Phosphatidylserine (12-methyl-tridecanoyl, iso-C14) | cytosol | 2.7.8.8 | g.2555.peg.1825 | -
isotetradecanoyl-phosphatidylserine decarboxylase | H+ + Phosphatidylserine (12-methyl-tridecanoyl, iso-C14) → CO2 + Phosphatidylethanolamine (12-methyl-tridecanoyl, iso-C14) | cytosol | 4.1.1.65 | g.2555.peg.1729 | -
isotetradecanoyl-glycerol-3-phosphate O-acyltransferase | Glycerol 3-phosphate + H+ + fa1coa,Iso-C14:0 CoA Isotetradecanoyl-CoA → 1-isotetradecanoyl-sn-glycerol 3-phosphate (12-methyl-tridecanoyl, iso-C14) + CoA | cytosol | 2.3.1.15 | g.2555.peg.746 and g.2555.peg.853 | -
isopentadecanoyl-1-acylglycerol-3-phosphate O-acyltransferase | 1-isopentadecanoyl-sn-glycerol 3-phosphate (13-methyl-tetradecanoyl, iso-C15) + fa3coa,Iso-C15:0 CoA Isopentadecanoyl-CoA → CoA + H+ + 1,2-diisopentadecanoyl-sn-glycerol 3-phosphate (13-methyl-tetradecanoyl, iso-C15) | cytosol | 2.3.1.51 | g.2555.peg.932 | -
isopentadecanoyl-phosphatidate cytidylyltransferase | CTP + H+ + 1,2-diisopentadecanoyl-sn-glycerol 3-phosphate (13-methyl-tetradecanoyl, iso-C15) → CDP-1,2-diisopentadecanoylglycerol (13-methyl-tetradecanoyl, iso-C15) + Diphosphate | cytosol | 2.7.7.41 | g.2555.peg.429 | -
isopentadecanoyl-CDPdiacylglycerol-serine O-phosphatidyltransferase | CDP-1,2-diisopentadecanoylglycerol (13-methyl-tetradecanoyl, iso-C15) + L-serine → CMP + H+ + Phosphatidylserine (13-methyl-tetradecanoyl, iso-C15) | cytosol | 2.7.8.8 | g.2555.peg.1825 | -
isopentadecanoyl-phosphatidylserine decarboxylase | H+ + Phosphatidylserine (13-methyl-tetradecanoyl, iso-C15) → CO2 + Phosphatidylethanolamine (13-methyl-tetradecanoyl, iso-C15) | cytosol | 4.1.1.65 | g.2555.peg.1729 | -
isopentadecanoyl-glycerol-3-phosphate O-acyltransferase | Glycerol 3-phosphate + H+ + fa3coa,Iso-C15:0 CoA Isopentadecanoyl-CoA → 1-isopentadecanoyl-sn-glycerol 3-phosphate (13-methyl-tetradecanoyl, iso-C15) + CoA | cytosol | 2.3.1.15 | g.2555.peg.746 and g.2555.peg.853 | -
isoheptadecanoyl-1-acylglycerol-3-phosphate O-acyltransferase | 1-isoheptadecanoyl-sn-glycerol 3-phosphate (15-methyl-hexadecanoyl, iso-C17) + fa11coa, Iso-C17:0 CoA Isoheptadecanoyl-CoA → CoA + 1,2-diisoheptadecanoyl-sn-glycerol 3-phosphate (15-methyl-hexadecanoyl, iso-C17) | cytosol | 2.3.1.51 | g.2555.peg.932 | -
isoheptadecanoyl-phosphatidate cytidylyltransferase | CTP + H+ + 1,2-diisoheptadecanoyl-sn-glycerol 3-phosphate (15-methyl-hexadecanoyl, iso-C17) → CDP-1,2-diisoheptadecanoylglycerol (15-methyl-hexadecanoyl, iso-C17) + Diphosphate | cytosol | 2.7.7.41 | g.2555.peg.429 | -
isoheptadecanoyl-CDPdiacylglycerolsn-glycerol-3-phosphate 3-phosphatidyltransferase | CDP-1,2-diisoheptadecanoylglycerol (15-methyl-hexadecanoyl, iso-C17) + Glycerol 3-phosphate → CMP + H+ + Phosphatidylglycerophosphate (15-methyl-hexadecanoyl, iso-C17) | cytosol | 2.7.8.5 | - | -
isoheptadecanoyl-Phosphatidylglycerophosphate phosphohydrolase | H2O + Phosphatidylglycerophosphate (15-methyl-hexadecanoyl, iso-C17) → Phosphatidylglycerol (15-methyl-hexadecanoyl, iso-C17) + phosphate | cytosol | 3.1.3.27 | g.2555.peg.1457 | -
isoheptadecanoyl-CDPdiacylglycerol-serine O-phosphatidyltransferase | CDP-1,2-diisoheptadecanoylglycerol (15-methyl-hexadecanoyl, iso-C17) + L-serine → CMP + H+ + Phosphatidylserine (15-methyl-hexadecanoyl, iso-C17) | cytosol | 2.7.8.8 | g.2555.peg.1825 | -
isoheptadecanoyl-phosphatidylserine decarboxylase | H+ + Phosphatidylserine (15-methyl-hexadecanoyl, iso-C17) → CO2 + Phosphatidylethanolamine (15-methyl-hexadecanoyl, iso-C17) | cytosol | 4.1.1.65 | g.2555.peg.1729 | -
isoheptadecanoyl-glycerol-3-phosphate O-acyltransferase | Glycerol 3-phosphate + fa11coa, Iso-C17:0 CoA Isoheptadecanoyl-CoA → 1-isoheptadecanoyl-sn-glycerol 3-phosphate (15-methyl-hexadecanoyl, iso-C17) + CoA | cytosol | 2.3.1.15 | g.2555.peg.853 and g.2555.peg.746 | -
isohexadecanoyl-1-acylglycerol-3-phosphate O-acyltransferase | 1-isohexadecanoyl-sn-glycerol 3-phosphate (14-methyl-pentadecanoyl, iso-C16) + fa6coa,Iso-C16:0 CoA Isohexadecanoyl-CoA → CoA + H+ + 1,2-diisohexadecanoyl-sn-glycerol 3-phosphate (14-methyl-pentadecanoyl, iso-C16) | cytosol | 2.3.1.51 | g.2555.peg.932 | -
isohexadecanoyl-phosphatidate cytidylyltransferase | CTP + H+ + 1,2-diisohexadecanoyl-sn-glycerol 3-phosphate (14-methyl-pentadecanoyl, iso-C16) → CDP-1,2-diisohexadecanoylglycerol (14-methyl-pentadecanoyl, iso-C16) + Diphosphate | cytosol | 2.7.7.41 | g.2555.peg.429 | -
isohexadecanoyl-CDPdiacylglycerol-serine O-phosphatidyltransferase | CDP-1,2-diisohexadecanoylglycerol (14-methyl-pentadecanoyl, iso-C16) + L-serine → CMP + H+ + Phosphatidylserine (14-methyl-pentadecanoyl, iso-C16) | cytosol | 2.7.8.8 | g.2555.peg.1825 | -
isohexadecanoyl-phosphatidylserine decarboxylase | H+ + Phosphatidylserine (14-methyl-pentadecanoyl, iso-C16) → CO2 + Phosphatidylethanolamine (14-methyl-pentadecanoyl, iso-C16) | cytosol | 4.1.1.65 | g.2555.peg.1729 | -
isohexadecanoyl-glycerol-3-phosphate O-acyltransferase | Glycerol 3-phosphate + H+ + fa6coa,Iso-C16:0 CoA Isohexadecanoyl-CoA → 1-isohexadecanoyl-sn-glycerol 3-phosphate (14-methyl-pentadecanoyl, iso-C16) + CoA | cytosol | 2.3.1.15 | g.2555.peg.746 and g.2555.peg.853 | -
anteisopentadecanoyl-1-acylglycerol-3-phosphate O-acyltransferase | 1-anteisopentadecanoyl-sn-glycerol 3-phosphate (12-methyl-tetradecanoyl, anteiso-C15) + fa4coa,Anteiso-C15:0 CoA Anteisopentadecanoyl-CoA → CoA + H+ + 1,2-dianteisopentadecanoyl-sn-glycerol 3-phosphate (12-methyl-tetradecanoyl, anteiso-C15) | cytosol | 2.3.1.51 | g.2555.peg.932 | -
anteisopentadecanoyl-phosphatidate cytidylyltransferase | CTP + H+ + 1,2-dianteisopentadecanoyl-sn-glycerol 3-phosphate (12-methyl-tetradecanoyl, anteiso-C15) → CDP-1,2-dianteisopentadecanoylglycerol (12-methyl-tetradecanoyl, anteiso-C15) + Diphosphate | cytosol | 2.7.7.41 | g.2555.peg.429 | -
anteisopentadecanoyl-CDPdiacylglycerol-serine O-phosphatidyltransferase | CDP-1,2-dianteisopentadecanoylglycerol (12-methyl-tetradecanoyl, anteiso-C15) + L-serine → CMP + H+ + Phosphatidylserine (12-methyl-tetradecanoyl, anteiso-C15) | cytosol | 2.7.8.8 | g.2555.peg.1825 | -
anteisopentadecanoyl-phosphatidylserine decarboxylase | H+ + Phosphatidylserine (12-methyl-tetradecanoyl, anteiso-C15) → CO2 + Phosphatidylethanolamine (12-methyl-tetradecanoyl, anteiso-C15) | cytosol | 4.1.1.65 | g.2555.peg.1729 | -
anteisopentadecanoyl-glycerol-3-phosphate O-acyltransferase | fa4coa,Anteiso-C15:0 CoA Anteisopentadecanoyl-CoA + Glycerol 3-phosphate + H+ → 1-anteisopentadecanoyl-sn-glycerol 3-phosphate (12-methyl-tetradecanoyl, anteiso-C15) + CoA | cytosol | 2.3.1.15 | g.2555.peg.853 and g.2555.peg.746 | -
anteisoheptadecanoyl-1-acylglycerol-3-phosphate O-acyltransferase | 1-anteisoheptadecanoyl-sn-glycerol 3-phosphate (14-methyl-hexadecanoyl, anteiso-C17) + fa12coa,Anteiso-C17:0 CoA Anteisoheptadecanoyl-CoA → CoA + 1,2-dianteisoheptadecanoyl-sn-glycerol 3-phosphate (14-methyl-hexadecanoyl, anteiso-C17) | cytosol | 2.3.1.51 | g.2555.peg.932 | -
anteisoheptadecanoyl-phosphatidate cytidylyltransferase | CTP + H+ + 1,2-dianteisoheptadecanoyl-sn-glycerol 3-phosphate (14-methyl-hexadecanoyl, anteiso-C17) → CDP-1,2-dianteisoheptadecanoylglycerol (14-methyl-hexadecanoyl, anteiso-C17) + Diphosphate | cytosol | 2.7.7.41 | g.2555.peg.429 | -
anteisoheptadecanoyl-CDPdiacylglycerolsn-glycerol-3-phosphate 3-phosphatidyltransferase | CDP-1,2-dianteisoheptadecanoylglycerol (14-methyl-hexadecanoyl, anteiso-C17) + Glycerol 3-phosphate → CMP + H+ + Phosphatidylglycerophosphate (14-methyl-hexadecanoyl, anteiso-C17) | cytosol | 2.7.8.5 | - | -
anteisoheptadecanoyl-Phosphatidylglycerophosphate phosphohydrolase | H2O + Phosphatidylglycerophosphate (14-methyl-hexadecanoyl, anteiso-C17) → Phosphatidylglycerol (14-methyl-hexadecanoyl, anteiso-C17) + phosphate | cytosol | 3.1.3.27 | g.2555.peg.1457 | -
anteisoheptadecanoyl-CDPdiacylglycerol-serine O-phosphatidyltransferase | CDP-1,2-dianteisoheptadecanoylglycerol (14-methyl-hexadecanoyl, anteiso-C17) + L-serine → CMP + H+ + Phosphatidylserine (14-methyl-hexadecanoyl, anteiso-C17) | cytosol | 2.7.8.8 | g.2555.peg.1825 | -
anteisoheptadecanoyl-phosphatidylserine decarboxylase | H+ + Phosphatidylserine (14-methyl-hexadecanoyl, anteiso-C17) → CO2 + Phosphatidylethanolamine (14-methyl-hexadecanoyl, anteiso-C17) | cytosol | 4.1.1.65 | g.2555.peg.1729 | -
anteisoheptadecanoyl-glycerol-3-phosphate O-acyltransferase | fa12coa,Anteiso-C17:0 CoA Anteisoheptadecanoyl-CoA + Glycerol 3-phosphate → 1-anteisoheptadecanoyl-sn-glycerol 3-phosphate (14-methyl-hexadecanoyl, anteiso-C17) + CoA | cytosol | 2.3.1.15 | g.2555.peg.853 and g.2555.peg.746 | -
6-carboxyhexanoate-CoA ligase | ATP + CoA + Pimelate → AMP + Pimeloyl-CoA + Diphosphate | cytosol | 6.2.1.14 | - | -
glycerol-3-phosphate acyltransferase (C12:0) | Dodecanoyl-ACP (n-C12:0ACP) + Glycerol 3-phosphate → 1-acyl-sn-glycerol 3-phosphate(2-) + acyl carrier protein | cytosol | 2.3.1.15 | g.2555.peg.853 and g.2555.peg.746 | -
1-tetradecanoyl-sn-glycerol 3-phosphate O-acyltransferase (n-C12:0) | 1-acyl-sn-glycerol 3-phosphate(2-) + Dodecanoyl-ACP (n-C12:0ACP) → acyl carrier protein + 1,2-didodecanoyl-sn-glycerol 3-phosphate | cytosol | 2.3.1.51 | g.2555.peg.932 | -
CDP-diacylglycerol synthetase (n-C12:0) | CTP + H+ + 1,2-didodecanoyl-sn-glycerol 3-phosphate → CDP-1,2-didodecanoylglycerol + Diphosphate | cytosol | 2.7.7.41 | g.2555.peg.429 | -
Phosphatidylserine syntase (n-C12:0) | CDP-1,2-didodecanoylglycerol + L-serine → CMP + H+ + phosphatidylserine (didodecanoyl, n-C12:0) | cytosol | 2.7.8.8 | g.2555.peg.1825 | -
Phosphatidylserine decarboxylase (n-C12:0) | H+ + phosphatidylserine (didodecanoyl, n-C12:0) → CO2 + phosphatidylethanolamine (didodecanoyl, n-C12:0) | cytosol | 4.1.1.65 | g.2555.peg.1729 | -
glycerol-3-phosphate acyltransferase (C14:0) | Glycerol 3-phosphate + Myristoyl-ACP (n-C14:0ACP) → 1-tetradecanoyl-sn-glycerol 3-phosphate + acyl carrier protein | cytosol | 2.3.1.15 | g.2555.peg.853 and g.2555.peg.746 | -
1-tetradecanoyl-sn-glycerol 3-phosphate O-acyltransferase (n-C14:0) | 1-tetradecanoyl-sn-glycerol 3-phosphate + Myristoyl-ACP (n-C14:0ACP) → acyl carrier protein + 1,2-ditetradecanoyl-sn-glycerol 3-phosphate | cytosol | 2.3.1.51 | g.2555.peg.932 | -
glycerol-3-phosphate acyltransferase (C14:1) | Glycerol 3-phosphate + cis-tetradec-7-enoyl-[acyl-carrier protein] (n-C14:1) → 1-tetradec-7-enoyl-sn-glycerol 3-phosphate + acyl carrier protein | cytosol | 2.3.1.15 | g.2555.peg.746 and g.2555.peg.853 | -
1-tetradec-7-enoyl-sn-glycerol 3-phosphate O-acyltransferase (n-C14:1) | 1-tetradec-7-enoyl-sn-glycerol 3-phosphate + cis-tetradec-7-enoyl-[acyl-carrier protein] (n-C14:1) → acyl carrier protein + 1,2-ditetradec-7-enoyl-sn-glycerol 3-phosphate | cytosol | 2.3.1.51 | g.2555.peg.932 | -
CDP-diacylglycerol synthetase (n-C14:1) | CTP + H+ + 1,2-ditetradec-7-enoyl-sn-glycerol 3-phosphate → CDP-1,2-ditetradec-7-enoylglycerol + Diphosphate | cytosol | 2.7.7.41 | g.2555.peg.429 | -
Phosphatidylserine syntase (n-C14:1) | CDP-1,2-ditetradec-7-enoylglycerol + L-serine → CMP + H+ + phosphatidylserine (ditetradec-7-enoyl, n-C14:1) | cytosol | 2.7.8.8 | g.2555.peg.1825 | -
Phosphatidylserine decarboxylase (n-C14:1) | H+ + phosphatidylserine (ditetradec-7-enoyl, n-C14:1) → CO2 + phosphatidylethanolamine (ditetradec-7-enoyl, n-C14:1) | cytosol | 4.1.1.65 | g.2555.peg.1729 | -
glycerol-3-phosphate acyltransferase (C16:0) | Glycerol 3-phosphate + Palmitoyl-ACP (n-C16:0ACP) → 1-hexadecanoyl-sn-glycerol 3-phosphate + acyl carrier protein | cytosol | 2.3.1.15 | g.2555.peg.746 and g.2555.peg.853 | -
1-hexadecanoyl-sn-glycerol 3-phosphate O-acyltransferase (n-C16:0) | 1-hexadecanoyl-sn-glycerol 3-phosphate + Palmitoyl-ACP (n-C16:0ACP) → acyl carrier protein + 1,2-dihexadecanoyl-sn-glycerol 3-phosphate | cytosol | 2.3.1.51 | g.2555.peg.932 | -
glycerol-3-phosphate acyltransferase (C16:1) | Glycerol 3-phosphate + cis-hexadec-9-enoyl-[acyl-carrier protein] (n-C16:1) → 1-hexadec-9-enoyl-sn-glycerol 3-phosphate + acyl carrier protein | cytosol | 2.3.1.15 | g.2555.peg.746 and g.2555.peg.853 | -
1-hexadec-7-enoyl-sn-glycerol 3-phosphate O-acyltransferase (n-C16:1) | 1-hexadec-9-enoyl-sn-glycerol 3-phosphate + cis-hexadec-9-enoyl-[acyl-carrier protein] (n-C16:1) → acyl carrier protein + 1,2-dihexadec-9-enoyl-sn-glycerol 3-phosphate | cytosol | 2.3.1.51 | g.2555.peg.932 | -
CDP-diacylglycerol synthetase (n-C16:1) | CTP + H+ + 1,2-dihexadec-9-enoyl-sn-glycerol 3-phosphate → CDP-1,2-dihexadec-9-enoylglycerol + Diphosphate | cytosol | 2.7.7.41 | g.2555.peg.429 | -
Phosphatidylserine syntase (n-C16:1) | CDP-1,2-dihexadec-9-enoylglycerol + L-serine → CMP + H+ + phosphatidylserine (dihexadec-9-enoyl, n-C16:1) | cytosol | 2.7.8.8 | g.2555.peg.1825 | -
Phosphatidylserine decarboxylase (n-C16:1) | H+ + phosphatidylserine (dihexadec-9-enoyl, n-C16:1) → CO2 + phosphatidylethanolamine (dihexadec-9enoyl, n-C16:1) | cytosol | 4.1.1.65 | g.2555.peg.1729 | -
glycerol-3-phosphate acyltransferase (C18:0) | Glycerol 3-phosphate + Octadecanoyl-ACP (n-C18:0ACP) → 1-octadecanoyl-sn-glycerol 3-phosphate + acyl carrier protein | cytosol | 2.3.1.15 | g.2555.peg.853 and g.2555.peg.746 | -
1-octadecanoyl-sn-glycerol 3-phosphate O-acyltransferase (n-C18:0) | 1-octadecanoyl-sn-glycerol 3-phosphate + Octadecanoyl-ACP (n-C18:0ACP) → acyl carrier protein + 1,2-dioctadecanoyl-sn-glycerol 3-phosphate | cytosol | 2.3.1.51 | g.2555.peg.932 | -
glycerol-3-phosphate acyltransferase (C18:1) | Glycerol 3-phosphate + cis-octadec-11-enoyl-[acyl-carrier protein] (n-C18:1) → 1-octadec-11-enoyl-sn-glycerol 3-phosphate + acyl carrier protein | cytosol | 2.3.1.15 | g.2555.peg.746 and g.2555.peg.853 | -
1-octadec-7-enoyl-sn-glycerol 3-phosphate O-acyltransferase (n-C18:1) | 1-octadec-11-enoyl-sn-glycerol 3-phosphate + cis-octadec-11-enoyl-[acyl-carrier protein] (n-C18:1) → acyl carrier protein + 1,2-dioctadec-11-enoyl-sn-glycerol 3-phosphate | cytosol | 2.3.1.51 | g.2555.peg.932 | -
CDP-diacylglycerol synthetase (n-C18:1) | CTP + H+ + 1,2-dioctadec-11-enoyl-sn-glycerol 3-phosphate → CDP-1,2-dioctadec-11-enoylglycerol + Diphosphate | cytosol | 2.7.7.41 | g.2555.peg.429 | -
Phosphatidylserine syntase (n-C18:1) | CDP-1,2-dioctadec-11-enoylglycerol + L-serine → CMP + H+ + phosphatidylserine (dioctadec-11-enoyl, n-C18:1) | cytosol | 2.7.8.8 | g.2555.peg.1825 | -
Phosphatidylserine decarboxylase (n-C18:1) | H+ + phosphatidylserine (dioctadec-11-enoyl, n-C18:1) → CO2 + phosphatidylethanolamine (dioctadec-11-enoyl, n-C18:1) | cytosol | 4.1.1.65 | g.2555.peg.1729 | -
Glycerol-3-Phosphate Dehydrogenase (NAD) | Glycerol 3-phosphate + NAD+ ⇌ Dihydroxyacetone phosphate + H+ + NADH | cytosol | 1.1.1.94 | g.2555.peg.492 or g.2555.peg.492 | -
Alkaline Phosphatase | Dihydroxyacetone phosphate + H2O → glycerone + phosphate | cytosol | 3.1.3.1 | g.2555.peg.252 | -
glycerol-3-phosphate dehydrogenase (NADP) | Glycerol 3-phosphate + NADP+ → Dihydroxyacetone phosphate + H+ + NADPH | cytosol | 1.1.1.94 | g.2555.peg.492 or g.2555.peg.492 | -
glycerol 3 phosphate dehydrogenase FAD irreversible | FAD + Glycerol 3-phosphate → Dihydroxyacetone phosphate + FADH2 | cytosol | - | g.2555.peg.1512 | -
Phosphoethanolamine Cytidyltransferase | CTP + O-phosphonatoethanaminium(1-) + H+ → CDP-ethanolamine(1-) + Diphosphate | cytosol | 2.7.7.14 | g.2555.peg.888 | -
phosphatidylglycerol phosphate phosphatase (n-C14:0) | H2O + Phosphatidylglycerophosphate (didodecanoyl, n-C12:0) → Phosphatidylglycerol (didodecanoyl, n-C12:0) + phosphate | cytosol | 3.1.3.27 | g.2555.peg.1457 | -
phosphatidylglycerol phosphate phosphatase (n-C14:0) | H2O + Phosphatidylglycerophosphate (ditetradecanoyl, n-C14:0) → Phosphatidylglycerol (ditetradecanoyl, n-C14:0) + phosphate | cytosol | 3.1.3.27 | g.2555.peg.1457 | -
phosphatidylglycerol phosphate phosphatase (n-C14:1) | H2O + Phosphatidylglycerophosphate (ditetradec-7-enoyl, n-C14:1) → Phosphatidylglycerol (ditetradec-7-enoyl, n-C14:1) + phosphate | cytosol | 3.1.3.27 | g.2555.peg.1457 | -
phosphatidylglycerol phosphate phosphatase (n-C16:0) | H2O + Phosphatidylglycerophosphate (dihexadecanoyl, n-C16:0) → Phosphatidylglycerol (dihexadecanoyl, n-C16:0) + phosphate | cytosol | 3.1.3.27 | g.2555.peg.1457 | -
phosphatidylglycerol phosphate phosphatase (n-C16:1) | H2O + Phosphatidylglycerophosphate (dihexadec-9-enoyl, n-C16:1) → Phosphatidylglycerol (dihexadec-9-enoyl, n-C16:1) + phosphate | cytosol | 3.1.3.27 | g.2555.peg.1457 | -
phosphatidylglycerol phosphate phosphatase (n-C18:1) | H2O + Phosphatidylglycerophosphate (dioctadec-11-enoyl, n-C18:1) → Phosphatidylglycerol (dioctadec-11-enoyl, n-C18:1) + phosphate | cytosol | 3.1.3.27 | g.2555.peg.1457 | -
anteisopentadecanoyl-Phosphatidylglycerophosphate phosphohydrolase | H2O + Phosphatidylglycerophosphate (12-methyl-tetradecanoyl, anteiso-C15) → Phosphatidylglycerol (12-methyl-tetradecanoyl, anteiso-C15) + phosphate | cytosol | 3.1.3.27 | g.2555.peg.1457 | -
isotetradecanoyl-Phosphatidylglycerophosphate phosphohydrolase | H2O + Phosphatidylglycerophosphate (12-methyltridecanoyl, iso-C14) → Phosphatidylglycerol (12-methyltridecanoyl, iso-C14) + phosphate | cytosol | 3.1.3.27 | g.2555.peg.1457 | -
isopentadecanoyl-Phosphatidylglycerophosphate phosphohydrolase | H2O + Phosphatidylglycerophosphate (13-methyltetradecanoyl, iso-C15) → Phosphatidylglycerol (13-methyltetradecanoyl, iso-C15) + phosphate | cytosol | 3.1.3.27 | g.2555.peg.1457 | -
isohexadecanoyl-Phosphatidylglycerophosphate phosphohydrolase | H2O + Phosphatidylglycerophosphate (14-methylpentadecanoyl, iso-C16) → Phosphatidylglycerol (14-methylpentadecanoyl, iso-C16) + phosphate | cytosol | 3.1.3.27 | g.2555.peg.1457 | -

Genes: g.2555.peg.117, g.2555.peg.932, g.2555.peg.252, g.2555.peg.429, g.2555.peg.853, g.2555.peg.746, g.2555.peg.492, g.2555.peg.1512, g.2555.peg.1950, g.2555.peg.888, g.2555.peg.1457, g.2555.peg.1729, g.2555.peg.1825

Subsystem: Glycerophospholipid metabolism